L-proline biosynthesis in candidate division MSBL1 archaeon SCGC-AAA385D11

Class: Amino-acid biosynthesis. Proteins placed by automatic annotation (unreviewed entries).

Sub-pathway: L-proline from L-glutamate 5-semialdehyde
Step 1 of 1: pyrroline-5-carboxylate reductase (EC 1.5.1.2). Genes: proC (AKJ58_00455, A0A133VPA5)
  L-proline + NADP(+) = (S)-1-pyrroline-5-carboxylate + NADPH + 2 H(+) [RHEA:14109]
  L-proline + NAD(+) = (S)-1-pyrroline-5-carboxylate + NADH + 2 H(+) [RHEA:14105]
